O-Antigen nucleotide sugar biosynthesis - Brachyspira intermedia
KEGG pathway bip00541
Organism: Brachyspira intermedia (Prokaryotes > Bacteria > Spirochaetota > Brachyspira)
Derived from the reference map by orthology, which does not show that the pathway is active here.
Class: Metabolism > Glycan biosynthesis and metabolism

[dTDP-L-Rha biosynthesis, Glc-1P => dTDP-L-Rha (module M00793, complete in this genome)]
1. D-Glucose 1-phosphate => dTDP-glucose. dTTP + D-Glucose 1-phosphate <=> Diphosphate + dTDP-glucose (R02328, EC 2.7.7.24). Catalysed by glucose-1-phosphate thymidylyltransferase: Bint_2446.
2. dTDP-glucose => dTDP-4-oxo-6-deoxy-D-glucose. dTDP-glucose <=> dTDP-4-oxo-6-deoxy-D-glucose + H2O (R06513, EC 4.2.1.46). Catalysed by dTDP-glucose 4,6-dehydratase: rfbB (Bint_1722).
3. dTDP-4-oxo-6-deoxy-D-glucose <=> dTDP-4-dehydro-beta-L-rhamnose (R06514, EC 5.1.3.13). Catalysed by dTDP-4-dehydrorhamnose 3,5-epimerase: rfbC (Bint_1727).
4. dTDP-4-dehydro-beta-L-rhamnose => dTDP-L-rhamnose. dTDP-L-rhamnose + NADP+ <=> dTDP-4-dehydro-beta-L-rhamnose + NADPH + H+ (R02777, EC 1.1.1.133). Catalysed by dTDP-4-dehydrorhamnose reductase: rfbD (Bint_1726).

[GDP-D-Rha4N biosynthesis, Fru-6P => GDP-D-Rha4N (module M01006, complete in this genome)]
1. D-Fructose 6-phosphate => D-Mannose 6-phosphate. D-Mannose 6-phosphate <=> D-Fructose 6-phosphate (R00772, EC 5.3.1.8). Catalysed by mannose-6-phosphate isomerase: manA (Bint_1692).
2. D-Mannose 6-phosphate <=> D-Mannose 1-phosphate (R01818, EC 5.4.2.8). Catalysed by phosphomannomutase: Bint_0870.
3. D-Mannose 1-phosphate <=> GDP-mannose. GTP + D-Mannose 1-phosphate <=> Diphosphate + GDP-mannose (R00885, EC 2.7.7.13). Catalysed by mannose-1-phosphate guanylyltransferase: manC (Bint_2502).
4. GDP-mannose => GDP-4-dehydro-6-deoxy-D-mannose. GDP-mannose <=> GDP-4-dehydro-6-deoxy-D-mannose + H2O (R00888, EC 4.2.1.47). Catalysed by GDPmannose 4,6-dehydratase: gmd (Bint_1756).
5. GDP-4-dehydro-6-deoxy-D-mannose => GDP-4-amino-4,6-dideoxy-alpha-D-mannose. GDP-4-amino-4,6-dideoxy-alpha-D-mannose + 2-Oxoglutarate <=> GDP-4-dehydro-6-deoxy-D-mannose + L-Glutamate (R10460, EC 2.6.1.102). Catalysed by perosamine synthetase: Bint_0971.

[CDP-Abe biosynthesis, Glc-1P => CDP-Abe (module M01030, partly present)]
1. D-Glucose 1-phosphate <=> CDP-glucose. CTP + D-Glucose 1-phosphate <=> Diphosphate + CDP-glucose (R00956, EC 2.7.7.33). Catalysed by glucose-1-phosphate cytidylyltransferase: rfbF (Bint_1443).
2. CDP-glucose => CDP-4-dehydro-6-deoxy-D-glucose. CDP-glucose <=> CDP-4-dehydro-6-deoxy-D-glucose + H2O (R02426, EC 4.2.1.45). Catalysed by CDP-glucose 4,6-dehydratase: Bint_1444.
3. CDP-4-dehydro-6-deoxy-D-glucose => CDP-4-dehydro-3,6-dideoxy-D-glucose. CDP-4-dehydro-3,6-dideoxy-D-glucose + NAD+ + H2O <=> CDP-4-dehydro-6-deoxy-D-glucose + NADH + H+ (R03391, EC 1.17.1.1). Catalysed by CDP-4-dehydro-6-deoxyglucose reductase, E1: Bint_1445. Alternatively: CDP-4-dehydro-3,6-dideoxy-D-glucose + NADP+ + H2O <=> CDP-4-dehydro-6-deoxy-D-glucose + NADPH + H+ (R03392, EC 1.17.1.1). Catalysed by CDP-4-dehydro-6-deoxyglucose reductase, E1: Bint_1445.
4. CDP-4-dehydro-3,6-dideoxy-D-glucose => CDP-abequose. Reaction R08711. No gene is listed for this step.

[Further reactions]
* UDP-glucose => UDP-glucuronate. UDP-glucose + H2O + 2 NAD+ <=> UDP-glucuronate + 2 NADH + 2 H+ (R00286, EC 1.1.1.22). Catalysed by UDPglucose 6-dehydrogenase: ugd (Bint_0767).
* UDP-2-acetamido-2-deoxy-alpha-D-ribo-hex-3-uluronate => UDP-2-acetamido-3-amino-2,3-dideoxy-alpha-D-glucuronate. UDP-2-acetamido-2-deoxy-alpha-D-ribo-hex-3-uluronate + L-Glutamate <=> UDP-2-acetamido-3-amino-2,3-dideoxy-alpha-D-glucuronate + 2-Oxoglutarate (R10141, EC 2.6.1.98). Catalysed by UDP-2-acetamido-2-deoxy-ribo-hexuluronate aminotransferase: Bint_0303.
* GDP-4-dehydro-6-deoxy-D-mannose => GDP-L-fucose. GDP-L-fucose + NADP+ <=> GDP-4-dehydro-6-deoxy-D-mannose + NADPH + H+ (R05692, EC 1.1.1.271). Catalysed by GDP-L-fucose synthase: wcaG (Bint_1757).
* N-Acetyl-alpha-D-glucosamine 1-phosphate => UDP-N-acetyl-alpha-D-glucosamine. UTP + N-Acetyl-alpha-D-glucosamine 1-phosphate <=> Diphosphate + UDP-N-acetyl-alpha-D-glucosamine (R00416, EC 2.7.7.23). Catalysed by bifunctional UDP-N-acetylglucosamine pyrophosphorylase / glucosamine-1-phosphate N-acetyltransferase: glmU (Bint_1467).

[Other genes on the map]
* galE (Bint_0311): UDP-glucose 4-epimerase [K01784; EC 5.1.3.2]

[Modules complete in this genome]
* CMP-KDO biosynthesis, ribulose-5P => CMP-KDO (M00063)
* ADP-LDmanHep biosynthesis, sedoheptulose-7P => ADP-LDmanHep (M00064)
* dTDP-L-Rha biosynthesis, Glc-1P => dTDP-L-Rha (M00793)
* GDP-L-Fuc biosynthesis, GDP-Man => GDP-L-Fuc (M01016)
* GDP-D-Rha4N biosynthesis, Fru-6P => GDP-D-Rha4N (M01006)
